Organism: Mus musculus (translated from human by orthology)

Regulation collected from pathway and interaction resources:
- Binding partners, no direction known: Smad5 [HPRD, SPIKE; PMID 15231748]; Smad9 [HPRD, SPIKE; PMID 15231748]

Target: Mtmr10
Identifier: Q7TPM9
Protein name: Myotubularin-related protein 10